RNA processing > RNA homeostasis > Exosome complex > associated co-factor activities > regulatory cofactor (RST1)
Beta vulgaris subsp. vulgaris, MapMan bin assignment (MapMan store resource 534)

Identifier: 16.4.2.2.7
Parent bin: RNA processing > RNA homeostasis > Exosome complex > associated co-factor activities

Genes assigned to this bin (1):
- bv4_096380_rjkf
